Organism: Vagococcus fluvialis bH819. Proteins placed by automatic annotation (unreviewed entries).

Other members. Genes: FM121_00930 (A0A1X6WJZ8), FM121_00920 (A0A1X6WK54)

Pathway: isopentenyl diphosphate biosynthesis via mevalonate pathway (isoprenoid biosynthesis) in Vagococcus fluvialis bH819.
